Organism: Actinopolymorpha singaporensis DSM 22024, genome GCF_900104745.1 (Actinomycetota); 20 of 23 orthologous groups of one pathway present.

- AroGA, 3-deoxy-D-arabino-heptulosonate 7-phosphate (DAHP) synthase (COG2876; EC 2.5.1.54): BLU27_RS23820 (WP_241827607.1, 357 aa)
- AroG1, 3-deoxy-D-arabino-heptulosonate 7-phosphate (DAHP) synthase (COG0722; EC 2.5.1.54): BLU27_RS24395 (WP_277869255.1, 375 aa)
- AroG2, 3-deoxy-D-arabino-heptulosonate 7-phosphate (DAHP) synthase (COG3200; EC 2.5.1.54): BLU27_RS23845 (WP_092655872.1, 442 aa)
- AroB, 3-dehydroquinate synthetase (COG0337; EC 4.2.3.4): BLU27_RS20065 (WP_092657912.1, 366 aa)
- AroQ, 3-dehydroquinate dehydratase (COG0757; EC 4.2.1.10): BLU27_RS20085 (WP_092655208.1, 144 aa)
- AroE, Shikimate 5-dehydrogenase (COG0169; EC 1.1.1.25): BLU27_RS20045 (WP_197681502.1, 292 aa)
- AroK, Shikimate kinase (COG0703; EC 2.7.1.71): BLU27_RS11800 (WP_092653236.1, 158 aa), BLU27_RS20060 (WP_092655204.1, 177 aa)
- AroA, 5-enolpyruvylshikimate-3-phosphate synthase (COG0128; EC 2.5.1.19): BLU27_RS06160 (WP_092651434.1, 413 aa), BLU27_RS27515 (WP_092656588.1, 430 aa)
- AroC, Chorismate synthase (COG0082; EC 4.2.3.5): BLU27_RS20055 (WP_092655203.1, 392 aa)
- PheA, Chorismate mutase (COG1605; EC 5.4.99.5): BLU27_RS23600 (WP_241827597.1, 109 aa)
- AroH, Chorismate mutase AroH (COG4401; EC 5.4.99.5): BLU27_RS21060 (WP_092655379.1, 130 aa)
- PheA2, Prephenate dehydratase (COG0077; EC 4.2.1.51): BLU27_RS05050 (WP_092650992.1, 312 aa)
- TyrA, Prephenate dehydrogenase (COG0287; EC 1.3.1.12): BLU27_RS21055 (WP_092655377.1, 379 aa)
- TrpE, Anthranilate/para-aminobenzoate synthases component I (COG0147): BLU27_RS05170 (WP_092651036.1, 742 aa), BLU27_RS23400 (WP_092655800.1, 501 aa), BLU27_RS25800 (WP_092656186.1, 491 aa)
- PabA, Anthranilate/para-aminobenzoate synthase component II (glutamine amidotransferase) (COG0512): BLU27_RS05170 (WP_092651036.1, 742 aa), BLU27_RS05690 (WP_092651224.1, 208 aa)
- TrpD, Anthranilate phosphoribosyltransferase glycosyltransferase domain (COG0547; EC 2.4.2.18): BLU27_RS24055 (WP_092655903.1, 346 aa)
- TrpC, Indole-3-glycerol phosphate synthase (COG0134; EC 4.1.1.48): BLU27_RS23350 (WP_092655790.1, 267 aa)
- TrpA, Tryptophan synthase alpha chain (COG0159; EC 4.2.1.20): BLU27_RS23340 (WP_092655788.1, 272 aa)
- TrpB, Tryptophan synthase beta chain (COG0133; EC 4.2.1.20): BLU27_RS23345 (WP_092655789.1, 436 aa)
- TrpB2, Predicted alternative tryptophan synthase beta-subunit (paralog of TrpB) (COG1350; EC 4.2.1.20): BLU27_RS09630 (WP_241827884.1, 427 aa)
Not found in this genome: AroD (COG0710), AroK2 (COG1685), TrpF (COG0135)

Pathway or system: Aromatic amino acid biosynthesis.
